Organism: Sphaerisporangium krabiense. Proteins placed by automatic annotation (unreviewed entries).

Sub-pathway: L-glutamate from L-proline
Step 1 of 2: proline dehydrogenase (EC 1.5.5.2). Genes: BJ981_005176 (A0A7W8Z8T0)
  L-proline + a quinone = (S)-1-pyrroline-5-carboxylate + a quinol + H(+) [RHEA:23784]
Step 2 of 2: L-glutamate gamma-semialdehyde dehydrogenase (EC 1.2.1.88). Genes: BJ981_005175 (A0A7W8Z8M5)
  L-glutamate 5-semialdehyde + NAD(+) + H2O = L-glutamate + NADH + 2 H(+) [RHEA:30235]

Pathway: L-proline degradation into L-glutamate (amino-acid degradation) in Sphaerisporangium krabiense.
